Organism: Allium sativum
Source: MapMan bin assignment (PLAZA 5.0)

Genes assigned to this bin (1):
- Asa5G04024

MapMan bin: RNA biosynthesis > DNA-dependent RNA polymerase (Pol) complexes > Pol I catalytic components > subunit 1
Identifier: 15.1.1.1
Parent bin: RNA biosynthesis > DNA-dependent RNA polymerase (Pol) complexes > Pol I catalytic components
